Organism: Pseudocercospora fijiensis CIRAD86. Proteins placed by automatic annotation (unreviewed entries).

Sub-pathway: pyridoxal 5'-phosphate from pyridoxine 5'-phosphate
Step 1 of 1: pyridoxal 5'-phosphate synthase (EC 1.4.3.5). Genes: MYCFIDRAFT_31273 (M3ASS9)
  pyridoxine 5'-phosphate + O2 = pyridoxal 5'-phosphate + H2O2 [RHEA:15149]
  pyridoxamine 5'-phosphate + O2 + H2O = pyridoxal 5'-phosphate + H2O2 + NH4(+) [RHEA:15817]

Pathway: pyridoxal 5'-phosphate salvage (cofactor metabolism) in Pseudocercospora fijiensis CIRAD86.
